Guanine degradation in Celeribacter halophilus

Class: Purine metabolism. Proteins placed by automatic annotation (unreviewed entries).

Sub-pathway: xanthine from guanine
Step 1 of 1: guanine deaminase (EC 3.5.4.3). Genes: SAMN04488138_11167 (A0A1I3UEM0)
  guanine + H2O + H(+) = xanthine + NH4(+) [RHEA:14665]
